Pathway: Streptomycin biosynthesis - Paenibacillus hunanensis
KEGG pathway phk00521
Organism: Paenibacillus hunanensis (Prokaryotes > Bacteria > Bacilli > Paenibacillus)
Derived from the reference map by orthology, which does not show that the pathway is active here.
Class: Metabolism > Biosynthesis of other secondary metabolites

dTDP-L-Rha biosynthesis, Glc-1P => dTDP-L-Rha (module M00793, complete in this genome)
1. D-Glucose 1-phosphate => dTDP-glucose. dTTP + D-Glucose 1-phosphate <=> Diphosphate + dTDP-glucose (R02328, EC 2.7.7.24). Catalysed by glucose-1-phosphate thymidylyltransferase: SK066_03735.
2. dTDP-glucose => dTDP-4-oxo-6-deoxy-D-glucose. dTDP-glucose <=> dTDP-4-oxo-6-deoxy-D-glucose + H2O (R06513, EC 4.2.1.46). Catalysed by dTDP-glucose 4,6-dehydratase: rfbB (SK066_03745).
3. dTDP-4-oxo-6-deoxy-D-glucose <=> dTDP-4-dehydro-beta-L-rhamnose (R06514, EC 5.1.3.13). Catalysed by dTDP-4-dehydrorhamnose 3,5-epimerase: rfbC (SK066_03740).
4. dTDP-4-dehydro-beta-L-rhamnose => dTDP-L-rhamnose. dTDP-L-rhamnose + NADP+ <=> dTDP-4-dehydro-beta-L-rhamnose + NADPH + H+ (R02777, EC 1.1.1.133). Catalysed by dTDP-4-dehydrorhamnose reductase: rfbD (SK066_03750).

Further reactions
D-Glucose 1-phosphate <=> D-Glucose 6-phosphate (R08639, EC 5.4.2.2). Catalysed by phosphoglucomutase: SK066_03255.
1D-myo-Inositol 3-phosphate => myo-Inositol. 1D-myo-Inositol 3-phosphate + H2O <=> myo-Inositol + Orthophosphate (R01187, EC 3.1.3.25). Catalysed by myo-inositol-1(or 4)-monophosphatase: SK066_20815.
myo-Inositol => 2,4,6/3,5-Pentahydroxycyclohexanone. myo-Inositol + NAD+ <=> 2,4,6/3,5-Pentahydroxycyclohexanone + NADH + H+ (R01183, EC 1.1.1.18). Catalysed by myo-inositol 2-dehydrogenase / D-chiro-inositol 1-dehydrogenase: SK066_05735.
D-Glucose => D-Glucose 6-phosphate. ATP + D-Glucose <=> ADP + D-Glucose 6-phosphate (R00299, EC 2.7.1.2). Catalysed by glucokinase: SK066_21300, SK066_00695.

Modules complete in this genome
dTDP-L-Rha biosynthesis, Glc-1P => dTDP-L-Rha (M00793)
